# Glycerolipid metabolism - Fulvivirga maritima
KEGG pathway fmm00561
Organism: Fulvivirga maritima (Prokaryotes > Bacteria > Bacteroidota > Fulvivirga)
Projected from a reference pathway through KEGG orthologs, so not all of it need apply to this organism.
Class: Metabolism > Lipid metabolism

Reactions:
- 1-Acyl-sn-glycerol 3-phosphate => Phosphatidate. Phosphatidate + CoA <=> 1-Acyl-sn-glycerol 3-phosphate + Acyl-CoA (R02241, EC 2.3.1.51). Catalysed by 1-acyl-sn-glycerol-3-phosphate acyltransferase: LVD15_12865, LVD15_14320.
- Acyl phosphate + sn-Glycerol 3-phosphate => 1-Acyl-sn-glycerol 3-phosphate. Acyl phosphate + sn-Glycerol 3-phosphate <=> 1-Acyl-sn-glycerol 3-phosphate + Orthophosphate (R12241, EC 2.3.1.275). Catalysed by acyl phosphate:glycerol-3-phosphate acyltransferase: plsY (LVD15_08470).
- Digalactosyl-diacylglycerol => 1,2-Diacyl-3-beta-D-galactosyl-sn-glycerol. Digalactosyl-diacylglycerol + H2O <=> 1,2-Diacyl-3-beta-D-galactosyl-sn-glycerol + D-Galactose (R04470, EC 3.2.1.22). Catalysed by alpha-galactosidase: LVD15_14890.
- Glycerol <=> D-Glyceraldehyde. Glycerol + NADP+ <=> D-Glyceraldehyde + NADPH + H+ (R01041, EC 1.1.1.2). Catalysed by alcohol dehydrogenase (NADP+): LVD15_20795, LVD15_24140.
- Acyl-[acyl-carrier protein] => Acyl phosphate. Acyl-[acyl-carrier protein] + Orthophosphate <=> Acyl phosphate + Acyl-carrier protein (R12240, EC 2.3.1.274). Catalysed by phosphate acyltransferase: plsX (LVD15_13425).
